# D-Amino acid metabolism - Petroclostridium sp. X23
KEGG pathway petr00470
Organism: Petroclostridium sp. X23 (Prokaryotes > Bacteria > Clostridia > Petroclostridium)
Genes are placed on KEGG's reference pathway by orthology. The organism may not use every step.
Class: Metabolism > Metabolism of other amino acids

## Reactions
D-Ornithine <=> (2R,4S)-2,4-Diaminopentanoate (R02461, EC 5.4.3.5). Catalysed by D-ornithine 4,5-aminomutase subunit beta: oraE (QKW49_11285); D-ornithine 4,5-aminomutase subunit alpha: QKW49_11290.
(2R,4S)-2,4-Diaminopentanoate <=> 2-Amino-4-oxopentanoic acid. (2R,4S)-2,4-Diaminopentanoate + H2O + NAD+ <=> 2-Amino-4-oxopentanoic acid + Ammonia + NADH + H+ (R04200, EC 1.4.1.12, 1.4.1.26). Catalysed by 2,4-diaminopentanoate dehydrogenase: ord (QKW49_11305).
(2R,4S)-2,4-Diaminopentanoate <=> 2-Amino-4-oxopentanoic acid. (2R,4S)-2,4-Diaminopentanoate + NADP+ + H2O <=> 2-Amino-4-oxopentanoic acid + NADPH + Ammonia + H+ (R04201, EC 1.4.1.12). Catalysed by 2,4-diaminopentanoate dehydrogenase: ord.
L-Alanine <=> D-Alanine (R00401, EC 5.1.1.1). Catalysed by alanine racemase: alr (QKW49_11310), alr (QKW49_14630), alr (QKW49_20175).
D-Alanine => D-Alanyl-D-alanine. ATP + 2 D-Alanine <=> ADP + Orthophosphate + D-Alanyl-D-alanine (R01150, EC 6.3.2.4). Catalysed by D-alanine-D-alanine ligase: QKW49_16210.
D-Glutamate => UDP-N-acetylmuramoyl-L-alanyl-D-glutamate. ATP + UDP-N-acetylmuramoyl-L-alanine + D-Glutamate <=> ADP + Orthophosphate + UDP-N-acetylmuramoyl-L-alanyl-D-glutamate (R02783, EC 6.3.2.9). Catalysed by UDP-N-acetylmuramoylalanine--D-glutamate ligase: murD (QKW49_01610).
L-Glutamate <=> D-Glutamate (R00260, EC 5.1.1.3). Catalysed by glutamate racemase: murI (QKW49_16215), murI (QKW49_24515).
L-Ornithine <=> D-Ornithine (R00672, EC 5.1.1.12). Catalysed by ornithine racemase: orr (QKW49_11275).
D-Proline => 5-Aminopentanoate. 5-Aminopentanoate <=> D-Proline (R02825, EC 1.4.1.12). Catalysed by 2,4-diaminopentanoate dehydrogenase: ord.
LL-2,6-Diaminoheptanedioate <=> meso-2,6-Diaminoheptanedioate (R02735, EC 5.1.1.7). Catalysed by diaminopimelate epimerase: dapF (QKW49_11720).
meso-2,6-Diaminoheptanedioate => L-Lysine. meso-2,6-Diaminoheptanedioate <=> L-Lysine + CO2 (R00451, EC 4.1.1.20). Catalysed by diaminopimelate decarboxylase: lysA (QKW49_01330), QKW49_23615.
(2R,5S)-2,5-Diaminohexanoate => 2-Amino-5-oxohexanoate. (2R,5S)-2,5-Diaminohexanoate + H2O + NAD+ <=> 2-Amino-5-oxohexanoate + Ammonia + NADH + H+ (R04687, EC 1.4.1.12). Catalysed by 2,4-diaminopentanoate dehydrogenase: ord.
(2R,5S)-2,5-Diaminohexanoate => 2-Amino-5-oxohexanoate. (2R,5S)-2,5-Diaminohexanoate + H2O + NADP+ <=> 2-Amino-5-oxohexanoate + Ammonia + NADPH + H+ (R04688, EC 1.4.1.12). Catalysed by 2,4-diaminopentanoate dehydrogenase: ord.

## Compounds on the reference map, across all species
Pyruvate; L-Glutamate; 2-Oxoglutarate; Oxaloacetate; Glycine; L-Alanine; L-Lysine; L-Aspartate; L-Arginine; L-Glutamine; L-Serine; L-Methionine; L-Ornithine; L-Phenylalanine; Acetaldehyde; L-Cysteine; D-Alanine; Putrescine; L-Histidine; L-Proline; Phenylpyruvate; L-Threonine; D-Glutamate; D-Aspartate; 5-Aminopentanoate; 2,5-Dioxopentanoate; D-Ornithine; N-Acetyl-L-glutamate; LL-2,6-Diaminoheptanedioate; meso-2,6-Diaminoheptanedioate; UDP-N-acetylmuramoyl-L-alanyl-D-glutamate; D-Lysine; D-Serine; D-Proline; D-Arginine; D-Cysteine; D-Glutamine; D-Threonine; D-Methionine; D-Alanyl-D-alanine; 5-Amino-2-oxopentanoic acid; Hydroxyproline; 4-Methylthio-2-oxobutanoic acid; Bacitracin; Cadaverine; D-Lombricine; 5-Oxo-D-proline; D-Phenylalanine; N-Phospho-D-lombricine; 6-Amino-2-oxohexanoate; 2-Amino-4-oxopentanoic acid; cis-4-Hydroxy-D-proline; 1-Pyrroline-2-carboxylate; 5-Guanidino-2-oxopentanoate; 5-D-Glutamyl-D-glutamyl-peptide; (2R,4S)-2,4-Diaminopentanoate; O-D-Alanyl-poly(ribitol phosphate); 1-Pyrroline-4-hydroxy-2-carboxylate; D-Alanyl-alanyl-poly(glycerolphosphate); (2R,5S)-2,5-Diaminohexanoate; N-Acetyl-D-phenylalanine; 2-Amino-5-oxohexanoate; Linatine; 2-Oxo-4-hydroxy-5-aminovalerate; Pyrrole-2-carboxylate; D-Histidine; Staphylopine; (2S)-2-Amino-4-{[(1R)-1-carboxy-2-(1H-imidazol-4-yl)ethyl]amino}butanoate; N-Acetyl-D-glutamate

## Related pathways
Glycolysis / Gluconeogenesis; Citrate cycle (TCA cycle); Alanine, aspartate and glutamate metabolism; Glycine, serine and threonine metabolism; Cysteine and methionine metabolism; Lysine biosynthesis; Lysine degradation; Arginine and proline metabolism; Histidine metabolism; Phenylalanine metabolism; Peptidoglycan biosynthesis; Pyruvate metabolism
